Organism: Halomicrobium mukohataei DSM 12286. Proteins placed by automatic annotation (unreviewed entries).

Sub-pathway: S-adenosyl-L-methionine from L-methionine
Step 1 of 1: methionine adenosyltransferase (EC 2.5.1.6). Genes: mat (Hmuk_2306, C7NXI4)
  L-methionine + ATP + H2O = S-adenosyl-L-methionine + phosphate + diphosphate [RHEA:21080]

Pathway: S-adenosyl-L-methionine biosynthesis (amino-acid biosynthesis) in Halomicrobium mukohataei DSM 12286.
